Tryptophan metabolism - Caenibius tardaugens
KEGG pathway ntd00380
Organism: Caenibius tardaugens (Prokaryotes > Bacteria > Alphaproteobacteria > Caenibius)
Derived from the reference map by orthology, which does not show that the pathway is active here.
Class: Metabolism > Amino acid metabolism

Reactions:
  3-Hydroxyanthranilate => Cinnavalininate. 2 3-Hydroxyanthranilate + 4 Oxygen <=> Cinnavalininate + 2 Superoxide + 2 Hydrogen peroxide + 2 H+ (R02670, EC 1.11.1.21). Catalysed by catalase-peroxidase: katG (EGO55_03390), katG (EGO55_15965).
  Indole-3-acetaldehyde => Indole-3-acetate. Indole-3-acetaldehyde + NAD+ + H2O <=> Indole-3-acetate + NADH + H+ (R02678, EC 1.2.1.3). Catalysed by aldehyde dehydrogenase (NAD+): EGO55_03210, EGO55_06030.
  (Indol-3-yl)acetamide => Indole-3-acetate. (Indol-3-yl)acetamide + H2O <=> Indole-3-acetate + Ammonia (R03096, EC 3.5.1.4). Catalysed by amidase: EGO55_02680, EGO55_15635.
  2-Oxoadipate => Glutaryl-CoA. 2-Oxoadipate + CoA + NAD+ <=> Glutaryl-CoA + CO2 + NADH + H+ (R01933, EC 1.2.1.-). Catalysed by dihydrolipoyl dehydrogenase: lpdA (EGO55_00995), lpdA (EGO55_06605), lpdA (EGO55_19400); 2-oxoglutarate dehydrogenase E2 component (dihydrolipoamide succinyltransferase): odhB (EGO55_00985).
  Crotonoyl-CoA => (S)-3-Hydroxybutanoyl-CoA. (S)-3-Hydroxybutanoyl-CoA <=> Crotonoyl-CoA + H2O (R03026, EC 4.2.1.17). Catalysed by enoyl-CoA hydratase: EGO55_12400; 3-hydroxyacyl-CoA dehydrogenase / enoyl-CoA hydratase / 3-hydroxybutyryl-CoA epimerase: EGO55_14325.
  (S)-3-Hydroxybutanoyl-CoA => Acetoacetyl-CoA. (S)-3-Hydroxybutanoyl-CoA + NAD+ <=> Acetoacetyl-CoA + NADH + H+ (R01975, EC 1.1.1.35). Catalysed by 3-hydroxyacyl-CoA dehydrogenase / enoyl-CoA hydratase / 3-hydroxybutyryl-CoA epimerase: EGO55_14325.
  Acetoacetyl-CoA => Acetyl-CoA. 2 Acetyl-CoA <=> CoA + Acetoacetyl-CoA (R00238, EC 2.3.1.9). Catalysed by acetyl-CoA C-acetyltransferase: EGO55_03475, EGO55_05665, EGO55_09255, EGO55_13550, EGO55_14320, EGO55_20150.
  5-Hydroxyindoleacetaldehyde => 5-Hydroxyindoleacetate. 5-Hydroxyindoleacetaldehyde + NAD+ + H2O <=> 5-Hydroxyindoleacetate + H+ + NADH (R04903, EC 1.2.1.3). Catalysed by aldehyde dehydrogenase (NAD+): EGO55_03210, EGO55_06030.
